One subsystem of Mycolicibacterium sp. 46.1-1 (Dengtongchu/Genome-metabolic-model), a genome-scale metabolic model of Mycolicibacterium sp.: 5 reactions.
The model file names no subsystems; reactions are grouped by the subsystem or pathway that their identifiers have in BiGG, VMH, KEGG or MetaCyc, so a group may be only a fragment of its pathway.

- H2O + (S)-Methylmalonate semialdehyde + NAD+ <-> 2 H+ + Methylmalonate + NADH in the cytosol. ALDH_1, no gene assigned.
- (3S)-3,6-Diaminohexanoate -> (3S,5S)-3,5-diaminohexanoate + H+ in the cytosol. DH36M, no gene assigned.
- (3S,5S)-3,5-diaminohexanoate + H2O + NAD+ -> (S)-5-amino-3-oxohexanoate + NADH + Ammonium in the cytosol. DH35O, no gene assigned.
- (S)-5-amino-3-oxohexanoate + Acetyl-CoA + 3 H+ -> L-3-aminobutyryl-CoA + Acetoacetate in the cytosol. A53C, no gene assigned.
- L-3-aminobutyryl-CoA + H+ -> Crotonyl-CoA + Ammonium in the cytosol. AB3CL, no gene assigned.

Subsystem: Lysine degradation